Organism: Anthoceros agrestis
Source: MapMan bin assignment (PLAZA 5.0)

Protease (1):
AagrBONN_evm.TU.Sc2ySwM_362.1082

Protease (1):
AagrBONN_evm.TU.Sc2ySwM_344.2319

Stabilizing factor (4):
AagrBONN_evm.TU.Sc2ySwM_117.1034, AagrBONN_evm.TU.Sc2ySwM_117.1528, AagrBONN_evm.TU.Sc2ySwM_117.829, AagrBONN_evm.TU.Sc2ySwM_228.2222

Factor (1):
AagrBONN_evm.TU.Sc2ySwM_228.2816

Photoprotective factor (2):
AagrBONN_evm.TU.Sc2ySwM_117.1283, AagrBONN_evm.TU.Sc2ySwM_117.450

Assembly factor (1):
AagrBONN_evm.TU.Sc2ySwM_368.469

Assembly factor (1):
AagrBONN_evm.TU.Sc2ySwM_368.1753

Assembly factor (1):
AagrBONN_evm.TU.Sc2ySwM_369.321

MapMan bin: Photosynthesis > photophosphorylation > photosystem II > repair and reassembly cycle
Identifier: 1.1.1.4
Parent bin: Photosynthesis > photophosphorylation > photosystem II
Child terms with annotated genes: Photosynthesis > photophosphorylation > photosystem II > repair and reassembly cycle > protease (FtsH1/5) (1); Photosynthesis > photophosphorylation > photosystem II > repair and reassembly cycle > protease (FtsH2/8) (1); Photosynthesis > photophosphorylation > photosystem II > repair and reassembly cycle > stabilizing factor (ELIP) (4); Photosynthesis > photophosphorylation > photosystem II > repair and reassembly cycle > repair factor (PPL1) (1); Photosynthesis > photophosphorylation > photosystem II > repair and reassembly cycle > photoprotective factor (MPH1) (2); Photosynthesis > photophosphorylation > photosystem II > repair and reassembly cycle > assembly factor (HHL1) (1); Photosynthesis > photophosphorylation > photosystem II > repair and reassembly cycle > assembly factor (CYP38) (1); Photosynthesis > photophosphorylation > photosystem II > repair and reassembly cycle > assembly factor (LQY1) (1)
